# Achn157941 targets

Organism: Actinidia chinensis
Source: PlantRegMap
Method: promoter scan with the factor's binding motif, no further support

Genes with the motif in their promoter (668):
Achn000201, Achn001651, Achn001921, Achn002411, Achn002641, Achn002721, Achn003321, Achn003611, Achn003971, Achn004051, Achn005321, Achn005911, Achn007171, Achn007491, Achn007691, Achn008421, Achn009711, Achn010311, Achn011781, Achn013301, Achn014121, Achn015551, Achn015601, Achn015721, Achn016321,
Achn016501, Achn016891, Achn017241, Achn017821, Achn018311, Achn018541, Achn019211, Achn020291, Achn020701, Achn021121, Achn022861, Achn023281, Achn023331, Achn023801, Achn023821, Achn023861, Achn024161, Achn024681, Achn024741, Achn024941, Achn026841, Achn029941, Achn030951, Achn031091, Achn031251,
Achn032101, Achn033241, Achn034571, Achn034981, Achn034991, Achn036291, Achn036731, Achn036961, Achn038421, Achn038541, Achn040211, Achn042261, Achn042331, Achn043461, Achn043781, Achn044101, Achn044211, Achn044481, Achn044961, Achn045061, Achn045091, Achn045861, Achn046481, Achn046521, Achn046911,
Achn047741, Achn048711, Achn049321, Achn049351, Achn049981, Achn050341, Achn050561, Achn051141, Achn051721, Achn053661, Achn054021, Achn054841, Achn055471, Achn055691, Achn055721, Achn056531, Achn056551, Achn057111, Achn057561, Achn057701, Achn057901, Achn058151, Achn058821, Achn059081, Achn061051,
Achn061241, Achn062981, Achn063821, Achn064661, Achn066541, Achn066771, Achn067631, Achn068471, Achn068941, Achn069711, Achn069761, Achn069841, Achn069861, Achn070421, Achn070451, Achn070691, Achn073261, Achn073331, Achn075101, Achn075301, Achn075311, Achn075361, Achn075581, Achn075611, Achn076251,
Achn076421, Achn077301, Achn077571, Achn077991, Achn078181, Achn078731, Achn080101, Achn080471, Achn080821, Achn081161, Achn081731, Achn083521, Achn083571, Achn084041, Achn084241, Achn084491, Achn084791, Achn085561, Achn086291, Achn089051, Achn089091, Achn089701, Achn090101, Achn090801, Achn091591,
Achn094191, Achn095251, Achn095801, Achn095941, Achn095971, Achn096581, Achn096811, Achn097801, Achn098841, Achn099431, Achn100691, Achn101631, Achn101661, Achn102351, Achn102761, Achn103131, Achn103601, Achn104311, Achn104601, Achn104811, Achn105101, Achn105321, Achn106561, Achn107921, Achn108021,
Achn108341, Achn109261, Achn109371, Achn109501, Achn110341, Achn110611, Achn111381, Achn111401, Achn111521, Achn112301, Achn113351, Achn115131, Achn115241, Achn116171, Achn116681, Achn117421, Achn117511, Achn117551, Achn118941, Achn120191, Achn120651, Achn121131, Achn121841, Achn122551, Achn123801,
Achn123901, Achn123981, Achn124311, Achn125751, Achn126261, Achn126451, Achn126751, Achn128071, Achn128101, Achn128211, Achn128531, Achn128771, Achn129011, Achn130101, Achn130381, Achn130661, Achn131101, Achn131301, Achn131641, Achn131931, Achn132241, Achn132301, Achn133281, Achn133961, Achn134241,
Achn135971, Achn137261, Achn138281, Achn138731, Achn139051, Achn139191, Achn139531, Achn140141, Achn140971, Achn141091, Achn141101, Achn141541, Achn141741, Achn141931, Achn144501, Achn144511, Achn144671, Achn144691, Achn144831, Achn144851, Achn145471, Achn145501, Achn145991, Achn147101, Achn147411,
Achn149041, Achn149171, Achn149281, Achn149931, Achn150261, Achn150281, Achn153871, Achn153971, Achn154201, Achn154361, Achn154401, Achn154631, Achn155571, Achn156241, Achn156311, Achn157241, Achn157631, Achn158011, Achn158611, Achn158851, Achn159161, Achn159371, Achn161251, Achn162831, Achn163481,
Achn164221, Achn164671, Achn169031, Achn169411, Achn170201, Achn170971, Achn171341, Achn172591, Achn172861, Achn173981, Achn174431, Achn175371, Achn175381, Achn175721, Achn175981, Achn175991, Achn178281, Achn178411, Achn178781, Achn178831, Achn178851, Achn179101, Achn179671, Achn180531, Achn183131,
Achn183621, Achn184301, Achn184801, Achn185501, Achn185951, Achn186081, Achn186101, Achn186371, Achn186541, Achn186781, Achn186941, Achn187801, Achn188671, Achn189231, Achn189711, Achn189821, Achn189911, Achn191031, Achn192301, Achn192341, Achn193081, Achn193381, Achn193991, Achn196451, Achn197541,
Achn197621, Achn198661, Achn198791, Achn199251, Achn199681, Achn200071, Achn201001, Achn203301, Achn203411, Achn203561, Achn204171, Achn204331, Achn204941, Achn206101, Achn207031, Achn207311, Achn207471, Achn208311, Achn208511, Achn208861, Achn209191, Achn210541, Achn211181, Achn212101, Achn212271,
Achn214061, Achn214201, Achn214881, Achn215541, Achn216441, Achn216641, Achn218081, Achn218761, Achn218911, Achn219071, Achn219151, Achn219671, Achn219951, Achn220041, Achn220811, Achn221501, Achn221881, Achn221931, Achn222321, Achn223721, Achn223771, Achn223911, Achn224231, Achn225311, Achn226041,
Achn226521, Achn226751, Achn227131, Achn228891, Achn229191, Achn231281, Achn231971, Achn232441, Achn232791, Achn232871, Achn233811, Achn234451, Achn236491, Achn236671, Achn237251, Achn237301, Achn237571, Achn238071, Achn238501, Achn238581, Achn238671, Achn239741, Achn239911, Achn239961, Achn240361,
Achn241211, Achn241401, Achn241431, Achn241751, Achn241821, Achn242421, Achn242491, Achn242791, Achn242931, Achn243541, Achn244531, Achn245271, Achn246091, Achn246551, Achn247091, Achn247981, Achn248271, Achn248511, Achn249231, Achn249591, Achn249731, Achn250111, Achn250591, Achn251071, Achn251881,
Achn251951, Achn251961, Achn253661, Achn255011, Achn255571, Achn256001, Achn256461, Achn256591, Achn257741, Achn257841, Achn259231, Achn259501, Achn260221, Achn260481, Achn261061, Achn261071, Achn261091, Achn261191, Achn264981, Achn265791, Achn267281, Achn269041, Achn270211, Achn271401, Achn271941,
Achn271951, Achn272841, Achn273011, Achn273991, Achn274211, Achn275041, Achn275501, Achn275751, Achn276551, Achn276761, Achn277391, Achn277451, Achn278131, Achn278681, Achn279241, Achn279371, Achn280201, Achn281381, Achn281991, Achn282031, Achn282191, Achn283281, Achn283571, Achn284561, Achn286491,
Achn286661, Achn286741, Achn286821, Achn287041, Achn288111, Achn288331, Achn288471, Achn288761, Achn289831, Achn290191, Achn291111, Achn291231, Achn292321, Achn293321, Achn294331, Achn294561, Achn294931, Achn296751, Achn297081, Achn297101, Achn297491, Achn298451, Achn298721, Achn299151, Achn299501,
Achn299991, Achn300311, Achn301231, Achn302011, Achn302151, Achn302341, Achn302451, Achn303601, Achn304391, Achn304821, Achn305161, Achn305341, Achn305721, Achn306651, Achn307011, Achn307061, Achn307311, Achn307891, Achn308141, Achn310311, Achn310981, Achn313581, Achn313861, Achn314121, Achn314571,
Achn314771, Achn315671, Achn317651, Achn317701, Achn318111, Achn318251, Achn318931, Achn319151, Achn319451, Achn319481, Achn319531, Achn319601, Achn321391, Achn321861, Achn321881, Achn322991, Achn323561, Achn323731, Achn324071, Achn325311, Achn325431, Achn326151, Achn326791, Achn327191, Achn327441,
Achn328571, Achn328991, Achn329671, Achn330471, Achn330571, Achn330721, Achn330781, Achn331921, Achn331951, Achn332121, Achn332271, Achn332631, Achn332761, Achn333981, Achn334731, Achn334771, Achn335631, Achn336081, Achn337101, Achn337441, Achn337521, Achn337581, Achn338061, Achn338311, Achn338711,
Achn338981, Achn339671, Achn340581, Achn340691, Achn340821, Achn340891, Achn341951, Achn342061, Achn342541, Achn342601, Achn344001, Achn344511, Achn344781, Achn345661, Achn346761, Achn346821, Achn346991, Achn347091, Achn347751, Achn348731, Achn349261, Achn349281, Achn349831, Achn350091, Achn350531,
Achn350731, Achn351021, Achn351251, Achn353711, Achn353961, Achn354381, Achn355391, Achn355511, Achn355661, Achn356401, Achn356431, Achn356941, Achn357331, Achn357571, Achn357911, Achn358131, Achn358141, Achn358521, Achn358571, Achn359931, Achn360381, Achn361141, Achn361301, Achn361411, Achn361531,
Achn361701, Achn361831, Achn362011, Achn362041, Achn362301, Achn362481, Achn362631, Achn365621, Achn365821, Achn366561, Achn368211, Achn368371, Achn368681, Achn368751, Achn370221, Achn370711, Achn371421, Achn374131, Achn374911, Achn375621, Achn376321, Achn376421, Achn376731, Achn376771, Achn377141,
Achn377151, Achn377581, Achn377661, Achn378171, Achn378941, Achn378991, Achn379001, Achn381741, Achn382071, Achn383751, Achn384381, Achn385591, Achn386101, Achn387131, Achn388621, Achn389591, Achn391121, Achn391131
